Organism: Erwinia piriflorinigrans CFBP 5888. Proteins placed by automatic annotation (unreviewed entries).

Sub-pathway: 3-deoxy-D-manno-octulosonate from D-ribulose 5-phosphate
Step 2 of 3: 3-deoxy-8-phosphooctulonate synthase (EC 2.5.1.55). Genes: kdsA (EPIR_1749, V5Z791)
  D-arabinose 5-phosphate + phosphoenolpyruvate + H2O = 3-deoxy-alpha-D-manno-2-octulosonate-8-phosphate + phosphate [RHEA:14053]
Step 3 of 3: 3-deoxy-manno-octulosonate-8-phosphatase (EC 3.1.3.45). Genes: yrbI (EPIR_0326, V5Z442)
  3-deoxy-alpha-D-manno-2-octulosonate-8-phosphate + H2O = 3-deoxy-alpha-D-manno-oct-2-ulosonate + phosphate [RHEA:11500]

Pathway: 3-deoxy-D-manno-octulosonate biosynthesis (carbohydrate biosynthesis) in Erwinia piriflorinigrans CFBP 5888.
